Protein modification > lipidation > glycophosphatidylinositol (GPI) anchor addition > GPI transamidase complex > component GAA1
Brassica rapa, MapMan bin assignment (PLAZA 5.0)

Identifier: 18.3.4.2.5
Parent bin: Protein modification > lipidation > glycophosphatidylinositol (GPI) anchor addition > GPI transamidase complex

Genes assigned to this bin (1):
- BraA10t44118Z
